# Base excision repair - Corynebacterium lizhenjunii
KEGG pathway cliz03410
Organism: Corynebacterium lizhenjunii (Prokaryotes > Bacteria > Actinomycetota > Corynebacterium)
Genes are placed on KEGG's reference pathway by orthology. The organism may not use every step.
Class: Genetic Information Processing > Replication and repair

Base excision repair (BER) is the predominant DNA damage repair pathway for the processing of small base lesions, derived from oxidation and alkylation damages. BER is normally defined as DNA repair initiated by lesion-specific DNA glycosylases and completed by either of the two sub-pathways: short-patch BER where only one nucleotide is replaced and long-patch BER where 2-13 nucleotides are replaced. Each sub-pathway of BER relies on the formation of protein complexes that assemble at the site of the DNA lesion and facilitate repair in a coordinated fashion. This process of complex formation appears to provide an increase in specificity and efficiency to the BER pathway, thereby facilitating the maintenance of genome integrity by preventing the accumulation of highly toxic repair intermediates.

Genes:
nth (G7Y31_00970): endonuclease III [K10773; EC 3.2.2.-, 4.2.99.18]
G7Y31_05230: uracil-DNA glycosylase [K03648; EC 3.2.2.27]
G7Y31_01750: A/G-specific adenine glycosylase [K03575; EC 3.2.2.31]
mutM (G7Y31_07690): bifunctional DNA-formamidopyrimidine glycosylase/DNA-(apurinic or apyrimidinic site) lyase [K10563; EC 3.2.2.23, 4.2.99.18]
G7Y31_11405: Fpg/Nei family DNA glycosylase [K10563; EC 3.2.2.23, 4.2.99.18]
G7Y31_03500: Fpg/Nei family DNA glycosylase [K05522; EC 3.2.2.-, 4.2.99.18]
G7Y31_03670: DNA-3-methyladenine glycosylase I [K01246; EC 3.2.2.20]
G7Y31_09345: endonuclease/exonuclease/phosphatase family protein [K01142; EC 3.1.11.2]
xth (G7Y31_10515): exodeoxyribonuclease III [K01142; EC 3.1.11.2]
polA (G7Y31_05325): DNA polymerase I [K02335; EC 2.7.7.7]
ligA (G7Y31_04900): NAD-dependent DNA ligase LigA [K01972; EC 6.5.1.2]
